Organism: Dyella telluris. Proteins placed by automatic annotation (unreviewed entries).

Member: molybdopterin synthase (EC 2.8.1.12). Genes: H8F01_01955 (A0A7G8Q5A5)
  2 [molybdopterin-synthase sulfur-carrier protein]-C-terminal-Gly-aminoethanethioate + cyclic pyranopterin phosphate + H2O = molybdopterin + 2 [molybdopterin-synthase sulfur-carrier protein]-C-terminal Gly-Gly + 2 H(+) [RHEA:26333]
Member: molybdopterin molybdotransferase (EC 2.10.1.1). Genes: H8F01_01980 (A0A7G8Q5A9), H8F01_02005 (A0A7G8QA29)
  adenylyl-molybdopterin + molybdate = Mo-molybdopterin + AMP + H(+) [RHEA:35047]
Member: GTP 3',8-cyclase (EC 4.1.99.22). Genes: moaA (H8F01_01975, A0A7G8Q5A8)
  GTP + AH2 + S-adenosyl-L-methionine = (8S)-3',8-cyclo-7,8-dihydroguanosine 5'-triphosphate + 5'-deoxyadenosine + L-methionine + A + H(+) [RHEA:49576]
Member: cyclic pyranopterin monophosphate synthase (EC 4.6.1.17). Genes: moaC (H8F01_01970, A0A7G8QA27)
  (8S)-3',8-cyclo-7,8-dihydroguanosine 5'-triphosphate = cyclic pyranopterin phosphate + diphosphate [RHEA:49580]

Pathway: molybdopterin biosynthesis (cofactor biosynthesis) in Dyella telluris.
